MapMan bin: DNA damage response > DNA damage sensing and signalling > DNA damage checkpoint activation > 9-1-1 DNA damage sensor complex > component RAD1-LIKE
Species: Lotus japonicus
Database: MapMan bin assignment (PLAZA 5.0)
Identifier: 14.1.3.2.2
Parent bin: DNA damage response > DNA damage sensing and signalling > DNA damage checkpoint activation > 9-1-1 DNA damage sensor complex

Genes assigned to this bin (1):
- Lj3g0020867
